Regulon: LPERR01G39850 targets
Species: Leersia perrieri
Database: PlantRegMap
Method: promoter motif matches that lie in conserved elements or pass the FunTFBS conservation filter

Targets with a functional binding site (FunTFBS) (4):
LPERR02G03050, LPERR04G24240, LPERR04G08050, LPERR03G18930

Targets with a motif in a conserved element (26):
EPlLPEG00000000031, EPlLPEG00000001050, EPlLPEG00000001246, LPERR01G03000, LPERR01G12700, LPERR01G12710, LPERR01G39850, LPERR02G02570, LPERR03G28740, LPERR03G29370, LPERR03G33980, LPERR04G19460, LPERR05G03170, LPERR05G03230, LPERR05G05850, LPERR05G09780, LPERR05G15420, LPERR05G20640, LPERR06G20820, LPERR07G02520, LPERR09G07850, LPERR09G08230, LPERR09G14720, LPERR10G04810, LPERR10G07090,
LPERR10G12070
